Citrate cycle (TCA cycle) - Latilactobacillus graminis
KEGG pathway lgm00020
Organism: Latilactobacillus graminis (Prokaryotes > Bacteria > Bacilli > Latilactobacillus)
The steps and any description are KEGG's general ones. This genome's genes are matched to them by orthology.
Class: Metabolism > Carbohydrate metabolism

Pyruvate oxidation, pyruvate => acetyl-CoA (module M00307, complete in this genome):
(1) Pyruvate + Thiamin diphosphate => 2-(alpha-Hydroxyethyl)thiamine diphosphate. Pyruvate + Thiamin diphosphate <=> 2-(alpha-Hydroxyethyl)thiamine diphosphate + CO2 (R00014, EC 1.2.4.1). Catalysed by pyruvate dehydrogenase E1 component subunit alpha: pdhA (LG542_05570); pyruvate dehydrogenase E1 component subunit beta: LG542_05565.
(2) 2-(alpha-Hydroxyethyl)thiamine diphosphate + Enzyme N6-(lipoyl)lysine <=> [Dihydrolipoyllysine-residue acetyltransferase] S-acetyldihydrolipoyllysine + Thiamin diphosphate (R03270, EC 1.2.4.1). Catalysed by pyruvate dehydrogenase E1 component subunit alpha: pdhA; pyruvate dehydrogenase E1 component subunit beta: LG542_05565.
(3) [Dihydrolipoyllysine-residue acetyltransferase] S-acetyldihydrolipoyllysine <=> Acetyl-CoA + Enzyme N6-(dihydrolipoyl)lysine. Acetyl-CoA + Enzyme N6-(dihydrolipoyl)lysine <=> CoA + [Dihydrolipoyllysine-residue acetyltransferase] S-acetyldihydrolipoyllysine (R02569, EC 2.3.1.12). Catalysed by pyruvate dehydrogenase E2 component (dihydrolipoyllysine-residue acetyltransferase): LG542_05560.
Alternative to steps 1-3: Pyruvate => Acetyl-CoA. Pyruvate + CoA + NAD+ <=> Acetyl-CoA + CO2 + NADH + H+ (R00209, EC 1.2.1.104). Catalysed by pyruvate dehydrogenase E1 component subunit alpha: pdhA; pyruvate dehydrogenase E1 component subunit beta: LG542_05565; dihydrolipoyl dehydrogenase: lpdA (LG542_05555); pyruvate dehydrogenase E2 component (dihydrolipoyllysine-residue acetyltransferase): LG542_05560.
(4) Enzyme N6-(dihydrolipoyl)lysine <=> Enzyme N6-(lipoyl)lysine. Enzyme N6-(dihydrolipoyl)lysine + NAD+ <=> Enzyme N6-(lipoyl)lysine + NADH + H+ (R07618, EC 1.8.1.4). Catalysed by dihydrolipoyl dehydrogenase: lpdA.

Modules complete in this genome:
Pyruvate oxidation, pyruvate => acetyl-CoA (M00307)
